L-phenylalanine degradation in Natronospirillum operosum

Class: Amino-acid degradation. Proteins placed by automatic annotation (unreviewed entries).

Sub-pathway: acetoacetate and fumarate from L-phenylalanine
Step 1 of 6: phenylalanine 4-monooxygenase (EC 1.14.16.1). Genes: E4656_04935 (A0A4Z0WE17)
  (6R)-L-erythro-5,6,7,8-tetrahydrobiopterin + L-phenylalanine + O2 = (4aS,6R)-4a-hydroxy-L-erythro-5,6,7,8-tetrahydrobiopterin + L-tyrosine [RHEA:20273]
